guanosine deoxyribonucleotides de novo biosynthesis I

Organism: Rosa multiflora
Source: RmultifloraCyc enzyme list, placed on PMN pathways by enzyme name (computationally predicted pathway/genome database)

Identifier: PWY-7226
Pathway class: Guanosine Deoxyribonucleotide De Novo Biosynthesis
Part of: superpathway of purine nucleotides de novo biosynthesis I; superpathway of guanosine nucleotides de novo biosynthesis I
Linked pathways: GDP -> guanosine ribonucleotides de novo biosynthesis
Evidence in the reference record: experimental

Summary (from the reference record of this pathway):
Once the ribonucleoside GDP is formed (see guanosine ribonucleotides de novo biosynthesis), it can be reduced to the deoxy form dGDP by the enzyme ribonucleoside diphosphate reductase. This enzyme can only accept ribonucleoside diphosphates, and are inacative with the mono- or triphosphate forms. dGDP is phosphorylated to the DNA precursor dGTP by the broad-substrate range nucleoside diphosphate kinase. This pathway is universal, and is found in archaea, bacteria, plants, fungi and animals.

Reactions in order:
1. GDP + a reduced thioredoxin => dGDP + an oxidized thioredoxin + H2O (EC 1.17.4.1; GDPREDUCT-RXN)
   enzyme: ribonucleoside-diphosphate reductase, encoded by RMU_SC0013970.1_G000001, RMU_SC0000073.1_G000009, RMU_SC0000258.1_G000060, RMU_SC0000363.1_G000039, RMU_SC0017837.1_G000002, RMU_SC0000982.1_G000050, RMU_SC0026829.1_G000001, RMU_SC0007442.1_G000001, RMU_SC0032207.1_G000001, RMU_SC0002132.1_G000042, RMU_SC0002754.1_G000003, RMU_SC0003441.1_G000019, RMU_CO8237057.1_G000001, RMU_CO8263959.1_G000001, RMU_SC0010863.1_G000002, RMU_SC0013299.1_G000004
2. ATP + dGDP => ADP + dGTP (EC 2.7.4.6; DGDPKIN-RXN)
   no enzyme is linked to this step in the database

Genes (16): RMU_SC0013970.1_G000001, RMU_SC0000073.1_G000009, RMU_SC0000258.1_G000060, RMU_SC0000363.1_G000039, RMU_SC0017837.1_G000002, RMU_SC0000982.1_G000050, RMU_SC0026829.1_G000001, RMU_SC0007442.1_G000001, RMU_SC0032207.1_G000001, RMU_SC0002132.1_G000042, RMU_SC0002754.1_G000003, RMU_SC0003441.1_G000019, RMU_CO8237057.1_G000001, RMU_CO8263959.1_G000001, RMU_SC0010863.1_G000002, RMU_SC0013299.1_G000004
